Carbohydrate metabolism > oligosaccharide metabolism
Zea mays, MapMan bin assignment (PLAZA 5.0)

Identifier: 3.4
Parent bin: Carbohydrate metabolism
Child terms with annotated genes: Carbohydrate metabolism > oligosaccharide metabolism > galactinol synthase (3); Carbohydrate metabolism > oligosaccharide metabolism > raffinose synthase (1); Carbohydrate metabolism > oligosaccharide metabolism > raffinose alpha-galactosidase (1); Carbohydrate metabolism > oligosaccharide metabolism > galactinol-sucrose galactosyltransferase (2)

Carbohydrate metabolism > oligosaccharide metabolism > galactinol synthase (3):
- LOC103634440 (galactinol synthase 2)
- LOC606403 (galactinol synthase 1)
- LOC606405 (galactinol synthase 2)

Carbohydrate metabolism > oligosaccharide metabolism > raffinose synthase (1):
- LOC100281190 (uncharacterized LOC100281190)

Carbohydrate metabolism > oligosaccharide metabolism > raffinose alpha-galactosidase (1):
LOC103644222

Carbohydrate metabolism > oligosaccharide metabolism > galactinol-sucrose galactosyltransferase (2):
- LOC606464 (alkaline alpha galactosidase 2)
- Zm00001eb033870
